One subsystem of KBase model GCF_001605965.1, a genome-scale metabolic model of Pseudomonas koreensis: 10 reactions and 3 genes.
The model file names no subsystems; reactions are grouped by the subsystem or pathway that their identifiers have in BiGG, VMH, KEGG or MetaCyc, so a group may be only a fragment of its pathway.

1. LPS heptose kinase I (LPS core synthesis)
   ATP + heptosyl-heptosyl-kdo2-lipidA <=> ADP + 4 H+ + phospho-heptosyl-heptosyl-kdo2-lipidA  (cytosol)
   Genes: AYO71_RS05100

2. heptosyltransferase III (LPS core synthesis)
   ADP-L-glycero-D-manno-heptose + phospho-heptosyl-heptosyl-kdo2-lipidA => ADP + heptosyl-phospho-heptosyl-heptosyl-kdo2-lipidA  (cytosol)

3. LPS heptose kinase II (LPS core synthesis)
   ATP + heptosyl-phospho-heptosyl-heptosyl-kdo2-lipidA => ADP + H+ + phospho-heptosyl-phospho-heptosyl-heptosyl-kdo2-lipidA  (cytosol)

4. 3-deoxy-D-manno-octulosonic acid transferase III (LPS core biosynthesis)
   CMP-KDO + phospho-heptosyl-phospho-heptosyl-heptosyl-kdo2-lipidA <=> CMP + H+ + kdo-phospho-heptosyl-phospho-heptosyl-heptosyl-kdo2-lipidA  (cytosol)
   Genes: AYO71_RS04280

5. rhamnosyltransferase I (LPS core biosynthesis)
   4 H+ + dTDP-rhamnose + kdo-phospho-heptosyl-phospho-heptosyl-heptosyl-kdo2-lipidA => dTDP + inner core oligosaccharide lipid A  (cytosol)

6. glucosyltransferase I (LPS core synthesis)
   UDP-glucose + inner core oligosaccharide lipid A <=> UDP + 4 H+ + glucosyl-inner core oligosaccharide lipid A  (cytosol)
   Genes: AYO71_RS05095

7. galactosyltransferase I (LPS core synthesis)
   UDP-glucose + glucosyl-inner core oligosaccharide lipid A => UDP + galactosyl-glucosyl-inner core oligosaccharide lipid A  (cytosol)

8. glucosyltransferase II (LPS core synthesis)
   UDP-glucose + galactosyl-glucosyl-inner core oligosaccharide lipid A => UDP + glucosyl-galactosyl-glucosyl-inner core oligosaccharide lipid A  (cytosol)

9. glucosyltransferase III (LPS core synthesis)
   UDP-glucose + glucosyl-galactosyl-glucosyl-inner core oligosaccharide lipid A => UDP + glucosyl-glucosyl-galactosyl-glucosyl-inner core oligosaccharide lipid A  (cytosol)

10. heptosyltransferase IV (LPS core synthesis)
   ADP-L-glycero-D-manno-heptose + glucosyl-glucosyl-galactosyl-glucosyl-inner core oligosaccharide lipid A => ADP + core oligosaccharide lipid A  (cytosol)

Genes: AYO71_RS05100, AYO71_RS04280, AYO71_RS05095

Subsystem: Lipopolysaccharide Biosynthesis / Recycling